Organism: Hominimerdicola alba 8. Proteins placed by automatic annotation (unreviewed entries).

Sub-pathway: L-tryptophan from chorismate
Step 1 of 5: anthranilate synthase (EC 4.1.3.27). Genes: trpE (CUS_7847, E9SFP9)
  chorismate + L-glutamine = anthranilate + pyruvate + L-glutamate + H(+) [RHEA:21732]
Step 2 of 5: anthranilate phosphoribosyltransferase (EC 2.4.2.18). Genes: trpD (CUS_7846, E9SFP8)
  N-(5-phospho-beta-D-ribosyl)anthranilate + diphosphate = 5-phospho-alpha-D-ribose 1-diphosphate + anthranilate [RHEA:11768]
Step 3 of 5: phosphoribosylanthranilate isomerase (EC 5.3.1.24). Genes: trpF (CUS_7705, E9SFY4)
  N-(5-phospho-beta-D-ribosyl)anthranilate = 1-(2-carboxyphenylamino)-1-deoxy-D-ribulose 5-phosphate [RHEA:21540]
Step 4 of 5: indole-3-glycerol-phosphate synthase (EC 4.1.1.48). Genes: trpC (CUS_7845, E9SFP7)
  1-(2-carboxyphenylamino)-1-deoxy-D-ribulose 5-phosphate + H(+) = (1S,2R)-1-C-(indol-3-yl)glycerol 3-phosphate + CO2 + H2O [RHEA:23476]
Step 5 of 5: tryptophan synthase (EC 4.2.1.20). Genes: trpA (CUS_7843, E9SFP5), trpB (CUS_7844, E9SFP6)
  (1S,2R)-1-C-(indol-3-yl)glycerol 3-phosphate + L-serine = D-glyceraldehyde 3-phosphate + L-tryptophan + H2O [RHEA:10532]

Pathway: L-tryptophan biosynthesis (amino-acid biosynthesis) in Hominimerdicola alba 8.
